Organism: Dissostichus mawsoni. Proteins placed by automatic annotation (unreviewed entries).

Sub-pathway: UDP-alpha-D-xylose from UDP-alpha-D-glucuronate
Step 1 of 1: UDP-glucuronate decarboxylase (EC 4.1.1.35). Genes: F7725_002282 (A0A7J5Y304)
  UDP-alpha-D-glucuronate + H(+) = UDP-alpha-D-xylose + CO2 [RHEA:23916]

Pathway: UDP-alpha-D-xylose biosynthesis (nucleotide-sugar biosynthesis) in Dissostichus mawsoni.
